Glycine biosynthesis in Niallia nealsonii

Class: Amino-acid biosynthesis. Proteins placed by automatic annotation (unreviewed entries).

Sub-pathway: glycine from L-serine
Step 1 of 1: glycine hydroxymethyltransferase (EC 2.1.2.1). Genes: glyA (CWS01_19415, A0A2N0YXK3)
  (6R)-5,10-methylene-5,6,7,8-tetrahydrofolate + glycine + H2O = (6S)-5,6,7,8-tetrahydrofolate + L-serine [RHEA:15481]
